Pathway: Arginine and proline metabolism - Puma concolor (puma)
KEGG pathway pcoo00330
Organism: Puma concolor (puma) (Eukaryotes > Animals > Mammals > Carnivora)
Derived from the reference map by orthology, which does not show that the pathway is active here.
Class: Metabolism > Amino acid metabolism

Proline metabolism (module M00972, complete in this genome)
Step 1: L-Ornithine <=> L-Glutamate 5-semialdehyde. L-Ornithine + 2-Oxoglutarate <=> L-Glutamate 5-semialdehyde + L-Glutamate (R00667, EC 2.6.1.13). Catalysed by ornithine--oxo-acid transaminase: OAT (112854883).
Step 2: L-Glutamate 5-semialdehyde <=> (S)-1-Pyrroline-5-carboxylate. L-Glutamate 5-semialdehyde <=> (S)-1-Pyrroline-5-carboxylate + H2O (R03314). Non-enzymatic.
Step 3: (S)-1-Pyrroline-5-carboxylate <=> L-Proline. L-Proline + NAD+ <=> (S)-1-Pyrroline-5-carboxylate + NADH + H+ (R01248, EC 1.5.1.2). Catalysed by pyrroline-5-carboxylate reductase: PYCR3 (112859689), PYCR2 (112863077), PYCR1 (112864627). Alternatively: L-Proline + NADP+ <=> (S)-1-Pyrroline-5-carboxylate + NADPH + H+ (R01251, EC 1.5.1.2). Catalysed by pyrroline-5-carboxylate reductase: PYCR3, PYCR2, PYCR1.
Step 4: L-Proline => (S)-1-Pyrroline-5-carboxylate. L-Proline + Quinone <=> (S)-1-Pyrroline-5-carboxylate + Hydroquinone (R01253, EC 1.5.5.2). Catalysed by proline dehydrogenase: PRODH (112870300).

Proline biosynthesis, glutamate => proline (module M00015, complete in this genome)
Step 1: L-Glutamate => L-Glutamyl 5-phosphate. ATP + L-Glutamate <=> ADP + L-Glutamyl 5-phosphate (R00239, EC 2.7.2.11). Catalysed by delta-1-pyrroline-5-carboxylate synthetase: ALDH18A1 (112854275).
Step 2: L-Glutamyl 5-phosphate => L-Glutamate 5-semialdehyde. L-Glutamate 5-semialdehyde + Orthophosphate + NADP+ <=> L-Glutamyl 5-phosphate + NADPH + H+ (R03313, EC 1.2.1.41). Catalysed by delta-1-pyrroline-5-carboxylate synthetase: ALDH18A1.
Step 3: L-Glutamate 5-semialdehyde <=> (S)-1-Pyrroline-5-carboxylate. L-Glutamate 5-semialdehyde <=> (S)-1-Pyrroline-5-carboxylate + H2O (R03314). Non-enzymatic.
Step 4: (S)-1-Pyrroline-5-carboxylate <=> L-Proline. Reaction R01251 (PYCR3, PYCR2, PYCR1), as in step 3 of module M00972.

Polyamine biosynthesis, arginine => ornithine => putrescine (module M00134, complete in this genome)
Step 1: L-Arginine => L-Ornithine. L-Arginine + H2O <=> L-Ornithine + Urea (R00551, EC 3.5.3.1). Catalysed by arginase: ARG2 (112854971), ARG1 (112862309).
Step 2: L-Ornithine => Putrescine. L-Ornithine <=> Putrescine + CO2 (R00670, EC 4.1.1.17). Catalysed by ornithine decarboxylase: ODC1 (112864059).

GABA biosynthesis, eukaryotes, putrescine => GABA (module M00135, complete in this genome)
Step 1: Putrescine => N-Acetylputrescine. Reaction R01156. No gene is listed for this step.
Step 2: N-Acetylputrescine => N4-Acetylaminobutanal. N-Acetylputrescine + H2O + Oxygen <=> N4-Acetylaminobutanal + Ammonia + Hydrogen peroxide (R04025, EC 1.4.3.4). Catalysed by monoamine oxidase: MAOA (112871436), 112871511.
Step 3: N4-Acetylaminobutanal => 4-Acetamidobutanoate. N4-Acetylaminobutanal + NAD+ + H2O <=> 4-Acetamidobutanoate + NADH + H+ (R05050, EC 1.2.1.3). Catalysed by aldehyde dehydrogenase (NAD+): ALDH16A1 (112851100), ALDH3A2 (112857159), ALDH2 (112870504), ALDH1B1 (112871993); aldehyde dehydrogenase family 9 member A1: ALDH9A1 (112864770); aldehyde dehydrogenase family 7 member A1: ALDH7A1 (112860388).
Step 4: 4-Acetamidobutanoate => 4-Aminobutanoate. Reaction R01987. No gene is listed for this step.

Polyamine biosynthesis, arginine => agmatine => putrescine => spermidine (module M00133, partly present)
Step 1: L-Arginine => Agmatine. L-Arginine <=> Agmatine + CO2 (R00566, EC 4.1.1.19). Catalysed by arginine decarboxylase: AZIN2 (112872207).
Step 2: Agmatine => Putrescine. Reaction R01157. No gene is listed for this step.
Step 3: New starting compound: S-Adenosyl-L-methionine => S-Adenosylmethioninamine. S-Adenosyl-L-methionine + H+ <=> S-Adenosylmethioninamine + CO2 (R00178, EC 4.1.1.50). Catalysed by S-adenosylmethionine decarboxylase: AMD1 (112862678).
Step 4: S-Adenosylmethioninamine + Putrescine => Spermidine. S-Adenosylmethioninamine + Putrescine <=> 5'-Methylthioadenosine + Spermidine (R01920, EC 2.5.1.16). Catalysed by spermidine synthase: SRM (112848902).

Creatine pathway (module M00047, partly present)
Step 1: L-Arginine <=> Guanidinoacetate. L-Arginine + Glycine <=> L-Ornithine + Guanidinoacetate (R00565, EC 2.1.4.1). Catalysed by glycine amidinotransferase: GATM (112855167).
Step 2: Guanidinoacetate => Creatine. Reaction R01883. No gene is listed for this step.
Step 3: Creatine => Phosphocreatine. ATP + Creatine <=> ADP + Phosphocreatine (R01881, EC 2.7.3.2). Catalysed by creatine kinase: CKMT1A (112855363), CKMT2 (112860936); creatine kinase M-type: CKM (112850720).
Step 4: Phosphocreatine => Creatinine. Phosphocreatine <=> Creatinine + Orthophosphate (R07420). Non-enzymatic.

Further reactions
L-Glutamate 5-semialdehyde => L-Glutamate. L-Glutamate 5-semialdehyde + NADP+ + H2O <=> L-Glutamate + NADPH + H+ (R13148, EC 1.2.1.88). Catalysed by 1-pyrroline-5-carboxylate dehydrogenase: ALDH4A1 (112862051).
L-Arginine => N(omega)-Hydroxyarginine. L-Arginine + Oxygen + NADPH + H+ <=> N(omega)-Hydroxyarginine + NADP+ + H2O (R00558, EC 1.14.13.39). Catalysed by nitric-oxide synthase, brain: NOS1 (112870473); nitric-oxide synthase, inducible: NOS2 (112855216); nitric-oxide synthase, endothelial: NOS3 (112866504).
N(omega)-Hydroxyarginine => Nitric oxide. NADPH + 2 N(omega)-Hydroxyarginine + 2 Oxygen + H+ <=> NADP+ + 2 Nitric oxide + 2 L-Citrulline + 2 H2O (R00111, EC 1.14.13.39). Catalysed by nitric-oxide synthase, brain: NOS1; nitric-oxide synthase, inducible: NOS2; nitric-oxide synthase, endothelial: NOS3.
4-Guanidinobutanoate <=> 4-Aminobutanoate. 4-Guanidinobutanoate + H2O <=> 4-Aminobutanoate + Urea (R01990, EC 3.5.3.7). Catalysed by taurocyamine/4-guanidinobutanoate/3-guanidinopropanoate hydrolase: AGMAT (112861765).
4-Aminobutanoate => 4-Guanidinobutanoate. L-Arginine + 4-Aminobutanoate <=> L-Ornithine + 4-Guanidinobutanoate (R01989, EC 2.1.4.1). Catalysed by glycine amidinotransferase: GATM.
4-Aminobutanoate <=> Homocarnosine. ATP + L-Histidine + 4-Aminobutanoate <=> ADP + Orthophosphate + Homocarnosine (R01991, EC 6.3.2.11). Catalysed by carnosine synthase: CARNS1 (112851966).
4-Aminobutanoate => Homocarnosine. Homocarnosine + H2O <=> 4-Aminobutanoate + L-Histidine (R01992, EC 3.4.13.18, 3.4.13.20). Catalysed by beta-Ala-His dipeptidase: CNDP1 (112868297); cytosolic nonspecific dipeptidase: CNDP2 (112868116).
Putrescine => 4-Aminobutyraldehyde. Putrescine + Oxygen + H2O <=> 4-Aminobutyraldehyde + Ammonia + Hydrogen peroxide (R01151, EC 1.4.3.22). Catalysed by diamine oxidase: AOC1 (112866890).
4-Aminobutyraldehyde => 4-Aminobutanoate. 4-Aminobutyraldehyde + NADP+ + H2O <=> 4-Aminobutanoate + NADPH + H+ (R01986, EC 1.2.1.3). Catalysed by aldehyde dehydrogenase (NAD+): ALDH16A1, ALDH3A2, ALDH2, ALDH1B1; aldehyde dehydrogenase family 9 member A1: ALDH9A1; aldehyde dehydrogenase family 7 member A1: ALDH7A1.
4-Aminobutyraldehyde => 4-Aminobutanoate. 4-Aminobutyraldehyde + NAD+ + H2O <=> 4-Aminobutanoate + NADH + H+ (R02549, EC 1.2.1.3). Catalysed by aldehyde dehydrogenase (NAD+): ALDH16A1, ALDH3A2, ALDH2, ALDH1B1; aldehyde dehydrogenase family 9 member A1: ALDH9A1; aldehyde dehydrogenase family 7 member A1: ALDH7A1.
Putrescine => N-Acetylputrescine. Acetyl-CoA + Putrescine <=> CoA + N-Acetylputrescine (R01154, EC 2.3.1.57). Catalysed by diamine N-acetyltransferase: SAT2 (112856997), SAT1 (112871521).
S-Adenosylmethioninamine + Spermidine => Spermine. S-Adenosylmethioninamine + Spermidine <=> 5'-Methylthioadenosine + Spermine (R02869, EC 2.5.1.22). Catalysed by spermine synthase: SMS (112871633).
Spermine => Spermidine. Spermine + Oxygen + H2O <=> Spermidine + 3-Aminopropanal + Hydrogen peroxide (R09076, EC 1.5.3.16). Catalysed by spermine oxidase: SMOX (112869093).
L-Glutamate 5-semialdehyde => L-Glutamate. L-Glutamate 5-semialdehyde + NAD+ + H2O <=> L-Glutamate + NADH + H+ (R00245, EC 1.2.1.88). Catalysed by 1-pyrroline-5-carboxylate dehydrogenase: ALDH4A1.
(S)-1-Pyrroline-5-carboxylate => L-Glutamate. (S)-1-Pyrroline-5-carboxylate + NAD+ + 2 H2O <=> L-Glutamate + NADH + H+ (R00707, EC 1.2.1.88). Catalysed by 1-pyrroline-5-carboxylate dehydrogenase: ALDH4A1.
L-Proline => Hydroxyproline. L-Proline + 2-Oxoglutarate + Oxygen <=> Hydroxyproline + Succinate + CO2 (R01252, EC 1.14.11.2). Catalysed by prolyl 4-hydroxylase: P4HA1 (112854255), P4HA2 (112860349), P4HA3 (112865745).
Hydroxyproline => L-1-Pyrroline-3-hydroxy-5-carboxylate. Hydroxyproline + Quinone <=> L-1-Pyrroline-3-hydroxy-5-carboxylate + Hydroquinone (R03295, EC 1.5.5.3). Catalysed by hydroxyproline dehydrogenase: PRODH2 (112851027).
L-1-Pyrroline-3-hydroxy-5-carboxylate => Hydroxyproline. Hydroxyproline + NAD+ <=> L-1-Pyrroline-3-hydroxy-5-carboxylate + NADH + H+ (R03291, EC 1.5.1.2). Catalysed by pyrroline-5-carboxylate reductase: PYCR3, PYCR2, PYCR1.
L-1-Pyrroline-3-hydroxy-5-carboxylate => Hydroxyproline. Hydroxyproline + NADP+ <=> L-1-Pyrroline-3-hydroxy-5-carboxylate + NADPH + H+ (R03293, EC 1.5.1.2). Catalysed by pyrroline-5-carboxylate reductase: PYCR3, PYCR2, PYCR1.
L-4-Hydroxyglutamate semialdehyde => L-erythro-4-Hydroxyglutamate. L-erythro-4-Hydroxyglutamate + NADH + H+ <=> L-4-Hydroxyglutamate semialdehyde + NAD+ + H2O (R05051, EC 1.2.1.88). Catalysed by 1-pyrroline-5-carboxylate dehydrogenase: ALDH4A1.
L-erythro-4-Hydroxyglutamate => (4R)-4-Hydroxy-2-oxoglutarate. L-erythro-4-Hydroxyglutamate + 2-Oxoglutarate <=> (4R)-4-Hydroxy-2-oxoglutarate + L-Glutamate (R05052, EC 2.6.1.1). Catalysed by aspartate aminotransferase, cytoplasmic: GOT1 (112854250), GOT1L1 (112858628); aspartate aminotransferase, mitochondrial: GOT2 (112857593).
(4R)-4-Hydroxy-2-oxoglutarate => Glyoxylate + Pyruvate. (4R)-4-Hydroxy-2-oxoglutarate <=> Pyruvate + Glyoxylate (R00471, EC 4.1.3.16). Catalysed by 4-hydroxy-2-oxoglutarate aldolase: HOGA1 (112854322).
L-1-Pyrroline-3-hydroxy-5-carboxylate => L-erythro-4-Hydroxyglutamate. L-1-Pyrroline-3-hydroxy-5-carboxylate + NAD+ + 2 H2O <=> L-erythro-4-Hydroxyglutamate + NADH + H+ (R04444, EC 1.2.1.88). Catalysed by 1-pyrroline-5-carboxylate dehydrogenase: ALDH4A1.
L-1-Pyrroline-3-hydroxy-5-carboxylate => L-erythro-4-Hydroxyglutamate. L-1-Pyrroline-3-hydroxy-5-carboxylate + NADP+ + 2 H2O <=> L-erythro-4-Hydroxyglutamate + NADPH + H+ (R04445, EC 1.2.1.88). Catalysed by 1-pyrroline-5-carboxylate dehydrogenase: ALDH4A1.
D-Proline => 1-Pyrroline-2-carboxylate. D-Proline + Oxygen <=> 1-Pyrroline-2-carboxylate + Hydrogen peroxide (R02894, EC 1.4.3.3). Catalysed by D-amino-acid oxidase: DAO (112870453).
Peptide => L-Proline. Peptide + H2O <=> L-Proline + Peptide (R00135, EC 3.4.11.5). Catalysed by cytosol aminopeptidase: LAP3 (112858640).
trans-3-Hydroxy-L-proline => 1-Pyrroline-2-carboxylate. trans-3-Hydroxy-L-proline <=> 1-Pyrroline-2-carboxylate + H2O (R04374, EC 4.2.1.77). Catalysed by trans-L-3-hydroxyproline dehydratase: L3HYPDH (112856244).

Modules complete in this genome
Polyamine biosynthesis, arginine => ornithine => putrescine (M00134)
GABA biosynthesis, eukaryotes, putrescine => GABA (M00135)
Proline biosynthesis, glutamate => proline (M00015)
Proline degradation, proline => glutamate (M00970)
Proline metabolism (M00972)
